Galactose metabolism in Ruania alkalisoli

Class: Carbohydrate metabolism. Proteins placed by automatic annotation (unreviewed entries).

Member: UDP-glucose--hexose-1-phosphate uridylyltransferase (EC 2.7.7.12). Genes: galT (IM660_05495, A0A7M1SW80)
  alpha-D-galactose 1-phosphate + UDP-alpha-D-glucose = alpha-D-glucose 1-phosphate + UDP-alpha-D-galactose [RHEA:13989]
Member: UDP-glucose 4-epimerase (EC 5.1.3.2). Genes: galE (IM660_16530, A0A7M1SRK4), galE (IM660_07275, A0A7M1SWV5)
  UDP-alpha-D-glucose = UDP-alpha-D-galactose [RHEA:22168]
